Purine metabolism - Ehrlichia muris
KEGG pathway emr00230
Organism: Ehrlichia muris (Prokaryotes > Bacteria > Alphaproteobacteria > Ehrlichia)
The steps and any description are KEGG's general ones. This genome's genes are matched to them by orthology.
Class: Metabolism > Nucleotide metabolism

De novo purine biosynthesis, PRPP + glutamine => IMP (module M00048, complete in this genome)
1) 5-Phospho-alpha-D-ribose 1-diphosphate + L-Glutamine => 5-Phosphoribosylamine. 5-Phosphoribosylamine + Diphosphate + L-Glutamate <=> L-Glutamine + 5-Phospho-alpha-D-ribose 1-diphosphate + H2O (R01072, EC 2.4.2.14). Catalysed by amidophosphoribosyltransferase: EMUR_00380.
2) 5-Phosphoribosylamine => 5'-Phosphoribosylglycinamide. ATP + 5-Phosphoribosylamine + Glycine <=> ADP + Orthophosphate + 5'-Phosphoribosylglycinamide (R04144, EC 6.3.4.13). Catalysed by phosphoribosylamine---glycine ligase: EMUR_04130.
3) 5'-Phosphoribosylglycinamide => 5'-Phosphoribosyl-N-formylglycinamide. 10-Formyltetrahydrofolate + 5'-Phosphoribosylglycinamide <=> Tetrahydrofolate + 5'-Phosphoribosyl-N-formylglycinamide (R04325, EC 2.1.2.2). Catalysed by phosphoribosylglycinamide formyltransferase 1: EMUR_03365.
4) 5'-Phosphoribosyl-N-formylglycinamide => 2-(Formamido)-N1-(5'-phosphoribosyl)acetamidine. ATP + 5'-Phosphoribosyl-N-formylglycinamide + L-Glutamine + H2O <=> ADP + Orthophosphate + 2-(Formamido)-N1-(5'-phosphoribosyl)acetamidine + L-Glutamate (R04463, EC 6.3.5.3). Catalysed by phosphoribosylformylglycinamidine synthase subunit PurQ / glutaminase: EMUR_03405; phosphoribosylformylglycinamidine synthase subunit PurSL: EMUR_03445.
5) 2-(Formamido)-N1-(5'-phosphoribosyl)acetamidine => Aminoimidazole ribotide. ATP + 2-(Formamido)-N1-(5'-phosphoribosyl)acetamidine <=> ADP + Orthophosphate + Aminoimidazole ribotide (R04208, EC 6.3.3.1). Catalysed by phosphoribosylformylglycinamidine cyclo-ligase: EMUR_03480.
6) Aminoimidazole ribotide => 5-Carboxyamino-1-(5-phospho-D-ribosyl)imidazole. ATP + Aminoimidazole ribotide + HCO3- <=> ADP + Orthophosphate + 5-Carboxyamino-1-(5-phospho-D-ribosyl)imidazole (R07404, EC 6.3.4.18). Catalysed by 5-(carboxyamino)imidazole ribonucleotide synthase: EMUR_04220.
7) 5-Carboxyamino-1-(5-phospho-D-ribosyl)imidazole <=> 1-(5-Phospho-D-ribosyl)-5-amino-4-imidazolecarboxylate (R07405, EC 5.4.99.18). Catalysed by 5-(carboxyamino)imidazole ribonucleotide mutase: purE (EMUR_00470).
8) 1-(5-Phospho-D-ribosyl)-5-amino-4-imidazolecarboxylate <=> 1-(5'-Phosphoribosyl)-5-amino-4-(N-succinocarboxamide)-imidazole. ATP + 1-(5-Phospho-D-ribosyl)-5-amino-4-imidazolecarboxylate + L-Aspartate <=> ADP + Orthophosphate + 1-(5'-Phosphoribosyl)-5-amino-4-(N-succinocarboxamide)-imidazole (R04591, EC 6.3.2.6). Catalysed by phosphoribosylaminoimidazole-succinocarboxamide synthase: EMUR_03740.
9) 1-(5'-Phosphoribosyl)-5-amino-4-(N-succinocarboxamide)-imidazole <=> 1-(5'-Phosphoribosyl)-5-amino-4-imidazolecarboxamide. 1-(5'-Phosphoribosyl)-5-amino-4-(N-succinocarboxamide)-imidazole <=> Fumarate + 1-(5'-Phosphoribosyl)-5-amino-4-imidazolecarboxamide (R04559, EC 4.3.2.2). Catalysed by adenylosuccinate lyase: EMUR_01215.
10) 1-(5'-Phosphoribosyl)-5-amino-4-imidazolecarboxamide => 1-(5'-Phosphoribosyl)-5-formamido-4-imidazolecarboxamide. 10-Formyltetrahydrofolate + 1-(5'-Phosphoribosyl)-5-amino-4-imidazolecarboxamide <=> Tetrahydrofolate + 1-(5'-Phosphoribosyl)-5-formamido-4-imidazolecarboxamide (R04560, EC 2.1.2.3). Catalysed by phosphoribosylaminoimidazolecarboxamide formyltransferase / IMP cyclohydrolase: EMUR_04390.
11) 1-(5'-Phosphoribosyl)-5-formamido-4-imidazolecarboxamide <=> IMP. IMP + H2O <=> 1-(5'-Phosphoribosyl)-5-formamido-4-imidazolecarboxamide (R01127, EC 3.5.4.10). Catalysed by phosphoribosylaminoimidazolecarboxamide formyltransferase / IMP cyclohydrolase: EMUR_04390.

Guanine ribonucleotide biosynthesis, IMP => GDP,GTP (module M00050, complete in this genome)
1) IMP => Xanthosine 5'-phosphate. IMP + NAD+ + H2O <=> Xanthosine 5'-phosphate + NADH + H+ (R01130, EC 1.1.1.205). Catalysed by IMP dehydrogenase: EMUR_03970.
2) Xanthosine 5'-phosphate => GMP. ATP + Xanthosine 5'-phosphate + Ammonia <=> AMP + Diphosphate + GMP (R01230, EC 6.3.5.2). Catalysed by GMP synthase (glutamine-hydrolysing): EMUR_00285. Alternatively: ATP + Xanthosine 5'-phosphate + L-Glutamine + H2O <=> AMP + Diphosphate + GMP + L-Glutamate (R01231, EC 6.3.5.2). Catalysed by GMP synthase (glutamine-hydrolysing): EMUR_00285.
3) GMP <=> GDP. ATP + GMP <=> ADP + GDP (R00332, EC 2.7.4.8). Catalysed by guanylate kinase: EMUR_03575.
4) GDP <=> GTP. ATP + GDP <=> ADP + GTP (R00330, EC 2.7.4.6). Catalysed by nucleoside-diphosphate kinase: ndk (EMUR_04540).

Adenine ribonucleotide biosynthesis, IMP => ADP,ATP (module M00049, complete in this genome)
1) IMP => N6-(1,2-Dicarboxyethyl)-AMP. GTP + IMP + L-Aspartate <=> GDP + Orthophosphate + N6-(1,2-Dicarboxyethyl)-AMP (R01135, EC 6.3.4.4). Catalysed by adenylosuccinate synthase: EMUR_02965.
2) N6-(1,2-Dicarboxyethyl)-AMP => AMP. N6-(1,2-Dicarboxyethyl)-AMP <=> Fumarate + AMP (R01083, EC 4.3.2.2). Catalysed by adenylosuccinate lyase: EMUR_01215.
3) AMP <=> ADP. ATP + AMP <=> 2 ADP (R00127, EC 2.7.4.3). Catalysed by adenylate kinase: EMUR_03110.
4) ADP <=> ATP. ATP + NDP <=> ADP + Nucleoside triphosphate (R00331, EC 2.7.4.6). Catalysed by nucleoside-diphosphate kinase: ndk.

Deoxyribonucleotide biosynthesis, ADP/GDP/CDP/UDP => dATP/dGTP/dCTP/dUTP (module M00053, complete in this genome)
1) ADP => dADP. dADP + Thioredoxin disulfide + H2O <=> Thioredoxin + ADP (R02017, EC 1.17.4.1). Catalysed by ribonucleoside-diphosphate reductase alpha chain: EMUR_02975; ribonucleoside-diphosphate reductase beta chain: EMUR_01590.
2) dADP <=> dATP. ATP + dADP <=> ADP + dATP (R01137, EC 2.7.4.6). Catalysed by nucleoside-diphosphate kinase: ndk.
3) New starting compound: GDP => dGDP. dGDP + Thioredoxin disulfide + H2O <=> GDP + Thioredoxin (R02019, EC 1.17.4.1). Catalysed by ribonucleoside-diphosphate reductase alpha chain: EMUR_02975; ribonucleoside-diphosphate reductase beta chain: EMUR_01590.
4) dGDP <=> dGTP. ATP + dGDP <=> ADP + dGTP (R01857, EC 2.7.4.6). Catalysed by nucleoside-diphosphate kinase: ndk.
5) New starting compound: CDP => dCDP. dCDP + Thioredoxin disulfide + H2O <=> Thioredoxin + CDP (R02024, EC 1.17.4.1). Catalysed by ribonucleoside-diphosphate reductase alpha chain: EMUR_02975; ribonucleoside-diphosphate reductase beta chain: EMUR_01590.
6) dCDP => dCTP. ATP + dCDP <=> ADP + dCTP (R02326, EC 2.7.4.6). Catalysed by nucleoside-diphosphate kinase: ndk.
7) New starting compound: UDP => dUDP. dUDP + Thioredoxin disulfide + H2O <=> Thioredoxin + UDP (R02018, EC 1.17.4.1). Catalysed by ribonucleoside-diphosphate reductase alpha chain: EMUR_02975; ribonucleoside-diphosphate reductase beta chain: EMUR_01590.
8) dUDP => dUTP. ATP + dUDP <=> ADP + dUTP (R02331, EC 2.7.4.6). Catalysed by nucleoside-diphosphate kinase: ndk.

Further reactions
- IMP => Inosine. IMP + H2O <=> Inosine + Orthophosphate (R01126, EC 3.1.3.5). Catalysed by 5'/3'-nucleotidase: EMUR_01475.
- AMP => Adenosine. AMP + H2O <=> Adenosine + Orthophosphate (R00183, EC 3.1.3.5). Catalysed by 5'/3'-nucleotidase: EMUR_01475.
- GMP => Guanosine. GMP + H2O <=> Guanosine + Orthophosphate (R01227, EC 3.1.3.5). Catalysed by 5'/3'-nucleotidase: EMUR_01475.
- D-Ribose 5-phosphate => 5-Phospho-alpha-D-ribose 1-diphosphate. ATP + D-Ribose 5-phosphate <=> AMP + 5-Phospho-alpha-D-ribose 1-diphosphate (R01049, EC 2.7.6.1). Catalysed by ribose-phosphate pyrophosphokinase: EMUR_04200.
- dAMP <=> dADP. ATP + dAMP <=> ADP + dADP (R01547, EC 2.7.4.3). Catalysed by adenylate kinase: EMUR_03110.
- dAMP <=> Deoxyadenosine. dAMP + H2O <=> Deoxyadenosine + Orthophosphate (R02088, EC 3.1.3.5). Catalysed by 5'/3'-nucleotidase: EMUR_01475.
- Xanthosine 5'-phosphate => Xanthosine. Xanthosine 5'-phosphate + H2O <=> Xanthosine + Orthophosphate (R02719, EC 3.1.3.5). Catalysed by 5'/3'-nucleotidase: EMUR_01475.
- dGMP <=> Deoxyguanosine. dGMP + H2O <=> Deoxyguanosine + Orthophosphate (R01968, EC 3.1.3.5). Catalysed by 5'/3'-nucleotidase: EMUR_01475.
- dGMP <=> dGDP. ATP + dGMP <=> ADP + dGDP (R02090, EC 2.7.4.8). Catalysed by guanylate kinase: EMUR_03575.
- N6-Succino-2-amino-2'-deoxyadenylate => dZMP. N6-Succino-2-amino-2'-deoxyadenylate <=> dZMP + Fumarate (R12851, EC 4.3.2.2). Catalysed by adenylosuccinate lyase: EMUR_01215.
- dZMP => dZDP. dZMP + ATP <=> dZDP + ADP (R12852, EC 2.7.4.8). Catalysed by guanylate kinase: EMUR_03575.
- dZDP => dZTP. dZDP + ATP <=> dZTP + ADP (R12853, EC 2.7.4.6). Catalysed by nucleoside-diphosphate kinase: ndk.
- dGTP => Deoxyguanosine. dGTP + H2O <=> Deoxyguanosine + Triphosphate (R01856, EC 3.1.5.1). Catalysed by dGTPase: EMUR_01920.
- IDP <=> ITP. ATP + IDP <=> ADP + ITP (R00722, EC 2.7.4.6). Catalysed by nucleoside-diphosphate kinase: ndk.
- dIDP <=> dITP. ATP + dIDP <=> ADP + dITP (R03530, EC 2.7.4.6). Catalysed by nucleoside-diphosphate kinase: ndk.
- 3'-AMP => Adenosine. 3'-AMP + H2O <=> Adenosine + Orthophosphate (R01562, EC 3.1.3.6). Catalysed by 5'/3'-nucleotidase: EMUR_01475.
- Guanosine 3'-phosphate => Guanosine. Guanosine 3'-phosphate + H2O <=> Guanosine + Orthophosphate (R02148, EC 3.1.3.6). Catalysed by 5'/3'-nucleotidase: EMUR_01475.

Modules complete in this genome
- De novo purine biosynthesis, PRPP + glutamine => IMP (M00048)
- Adenine ribonucleotide biosynthesis, IMP => ADP,ATP (M00049)
- Guanine ribonucleotide biosynthesis, IMP => GDP,GTP (M00050)
- Deoxyribonucleotide biosynthesis, ADP/GDP/CDP/UDP => dATP/dGTP/dCTP/dUTP (M00053)
- PRPP biosynthesis, ribose-5P => PRPP (M00005)
